One subsystem of EMBL GEMs Clostridium estertheticum subsp estertheticum DSM 8809, a genome-scale metabolic model of Clostridium estertheticum subsp estertheticum DSM 8809: 3 reactions and 1 gene.
The model file names no subsystems; reactions are grouped by the subsystem or pathway that their identifiers have in BiGG, VMH, KEGG or MetaCyc, so a group may be only a fragment of its pathway.

reaction | equation | compartment | EC | gene rule | PMID
4 carboxy 2 hydroxymuconate 6 semialdehyde dehydrogenase | H2O + NAD+ + 2-Hydroxy-5-carboxymethylmuconate-Semialdehyde => 2 H+ + NADH + 5-Carboxymethyl-2-hydroxymuconate | cytosol | 1.2.1.60 | - | -
5 carboxymethyl 2 hydroxymuconate delta isomerase | 5-Carboxymethyl-2-hydroxymuconate => 5-Carboxy-2-oxohept-3-enedioate | cytosol | 5.3.3.10 | - | -
2-hydroxyhepta-2,4-diene-1,7-dioate isomerase | 2-Hydroxyhepta-2-4-dienedioate <=> 2-Oxohept-3-ene-1,7-dioate | cytosol | - | LL032_RS20345 | -

Subsystem: Tyrosine metabolism